Pathway: Purine metabolism - Streptococcus chenjunshii
KEGG pathway schj00230
Organism: Streptococcus chenjunshii (Prokaryotes > Bacteria > Bacilli > Streptococcus)
Genes are placed on KEGG's reference pathway by orthology. The organism may not use every step.
Only part of this genome's gene assignments is listed here.
Class: Metabolism > Nucleotide metabolism

Reactions
5-Carboxyamino-1-(5-phospho-D-ribosyl)imidazole <=> 1-(5-Phospho-D-ribosyl)-5-amino-4-imidazolecarboxylate (R07405, EC 5.4.99.18). Catalysed by 5-(carboxyamino)imidazole ribonucleotide mutase: purE (DDV21_000380).
1-(5-Phospho-D-ribosyl)-5-amino-4-imidazolecarboxylate <=> 1-(5'-Phosphoribosyl)-5-amino-4-(N-succinocarboxamide)-imidazole. ATP + 1-(5-Phospho-D-ribosyl)-5-amino-4-imidazolecarboxylate + L-Aspartate <=> ADP + Orthophosphate + 1-(5'-Phosphoribosyl)-5-amino-4-(N-succinocarboxamide)-imidazole (R04591, EC 6.3.2.6). Catalysed by phosphoribosylaminoimidazole-succinocarboxamide synthase: DDV21_000260.
1-(5'-Phosphoribosyl)-5-amino-4-(N-succinocarboxamide)-imidazole <=> 1-(5'-Phosphoribosyl)-5-amino-4-imidazolecarboxamide. 1-(5'-Phosphoribosyl)-5-amino-4-(N-succinocarboxamide)-imidazole <=> Fumarate + 1-(5'-Phosphoribosyl)-5-amino-4-imidazolecarboxamide (R04559, EC 4.3.2.2). Catalysed by adenylosuccinate lyase: DDV21_000405.
1-(5'-Phosphoribosyl)-5-amino-4-imidazolecarboxamide => 1-(5'-Phosphoribosyl)-5-formamido-4-imidazolecarboxamide. 10-Formyltetrahydrofolate + 1-(5'-Phosphoribosyl)-5-amino-4-imidazolecarboxamide <=> Tetrahydrofolate + 1-(5'-Phosphoribosyl)-5-formamido-4-imidazolecarboxamide (R04560, EC 2.1.2.3). Catalysed by phosphoribosylaminoimidazolecarboxamide formyltransferase / IMP cyclohydrolase: purH (DDV21_000290).
1-(5'-Phosphoribosyl)-5-formamido-4-imidazolecarboxamide <=> IMP. IMP + H2O <=> 1-(5'-Phosphoribosyl)-5-formamido-4-imidazolecarboxamide (R01127, EC 3.5.4.10). Catalysed by phosphoribosylaminoimidazolecarboxamide formyltransferase / IMP cyclohydrolase: purH.
Inosine <=> Hypoxanthine. Inosine + Orthophosphate <=> Hypoxanthine + alpha-D-Ribose 1-phosphate (R01863, EC 2.4.2.1). Catalysed by purine-nucleoside phosphorylase: deoD (DDV21_005235).
N6-(1,2-Dicarboxyethyl)-AMP => AMP. N6-(1,2-Dicarboxyethyl)-AMP <=> Fumarate + AMP (R01083, EC 4.3.2.2). Catalysed by adenylosuccinate lyase: DDV21_000405.
Guanosine <=> Guanine. Guanosine + Orthophosphate <=> Guanine + alpha-D-Ribose 1-phosphate (R02147, EC 2.4.2.1). Catalysed by purine-nucleoside phosphorylase: deoD.
1-(5'-Phosphoribosyl)-5-amino-4-imidazolecarboxamide <=> 5-Amino-4-imidazolecarboxyamide. 1-(5'-Phosphoribosyl)-5-amino-4-imidazolecarboxamide + Diphosphate <=> 5-Amino-4-imidazolecarboxyamide + 5-Phospho-alpha-D-ribose 1-diphosphate (R04378, EC 2.4.2.7). Catalysed by adenine phosphoribosyltransferase: DDV21_004560.
Hypoxanthine => IMP. IMP + Diphosphate <=> Hypoxanthine + 5-Phospho-alpha-D-ribose 1-diphosphate (R01132, EC 2.4.2.8). Catalysed by hypoxanthine phosphoribosyltransferase: hpt (DDV21_000085).
Adenine <=> Deoxyadenosine. Deoxyadenosine + Orthophosphate <=> Adenine + 2-Deoxy-D-ribose 1-phosphate (R02557, EC 2.4.2.1). Catalysed by purine-nucleoside phosphorylase: deoD.
Deoxyinosine <=> Hypoxanthine. Deoxyinosine + Orthophosphate <=> Hypoxanthine + 2-Deoxy-D-ribose 1-phosphate (R02748, EC 2.4.2.1). Catalysed by purine-nucleoside phosphorylase: deoD.
AMP <=> Adenine. AMP + Diphosphate <=> Adenine + 5-Phospho-alpha-D-ribose 1-diphosphate (R00190, EC 2.4.2.7). Catalysed by adenine phosphoribosyltransferase: DDV21_004560.
Adenosine <=> Adenine. Adenosine + Orthophosphate <=> Adenine + alpha-D-Ribose 1-phosphate (R01561, EC 2.4.2.1). Catalysed by purine-nucleoside phosphorylase: deoD.
Xanthine => Xanthosine 5'-phosphate. Xanthosine 5'-phosphate + Diphosphate <=> Xanthine + 5-Phospho-alpha-D-ribose 1-diphosphate (R02142, EC 2.4.2.8). Catalysed by hypoxanthine phosphoribosyltransferase: hpt.
Xanthosine <=> Xanthine. Xanthosine + Orthophosphate <=> Xanthine + alpha-D-Ribose 1-phosphate (R02297, EC 2.4.2.1). Catalysed by purine-nucleoside phosphorylase: deoD.
Carbamoyl phosphate => HCO3- + Ammonia. ATP + Ammonia + HCO3- <=> ADP + Carbamoyl phosphate + H2O (R00150, EC 2.7.2.2). Catalysed by carbamate kinase: arcC (DDV21_011215).
ADP => dADP. dADP + Thioredoxin disulfide + H2O <=> Thioredoxin + ADP (R02017, EC 1.17.4.1). Catalysed by ribonucleoside-diphosphate reductase alpha chain: nrdE (DDV21_004065); ribonucleoside-diphosphate reductase beta chain: nrdF (DDV21_004060).
Guanine => GMP. GMP + Diphosphate <=> Guanine + 5-Phospho-alpha-D-ribose 1-diphosphate (R01229, EC 2.4.2.8). Catalysed by hypoxanthine phosphoribosyltransferase: hpt.
GDP => dGDP. dGDP + Thioredoxin disulfide + H2O <=> GDP + Thioredoxin (R02019, EC 1.17.4.1). Catalysed by ribonucleoside-diphosphate reductase alpha chain: nrdE; ribonucleoside-diphosphate reductase beta chain: nrdF.
N6-Succino-2-amino-2'-deoxyadenylate => dZMP. N6-Succino-2-amino-2'-deoxyadenylate <=> dZMP + Fumarate (R12851, EC 4.3.2.2). Catalysed by adenylosuccinate lyase: DDV21_000405.
Deoxyguanosine <=> Guanine. Deoxyguanosine + Orthophosphate <=> Guanine + 2-Deoxy-D-ribose 1-phosphate (R01969, EC 2.4.2.1). Catalysed by purine-nucleoside phosphorylase: deoD.
alpha-D-Ribose 1-phosphate <=> D-Ribose 5-phosphate (R01057, EC 5.4.2.2, 5.4.2.7). Catalysed by phosphoglucomutase: DDV21_006050; phosphopentomutase: DDV21_005225.

Modules complete in this genome
De novo purine biosynthesis, PRPP + glutamine => IMP (M00048)
Adenine ribonucleotide biosynthesis, IMP => ADP,ATP (M00049)
